# Sulfoquinovose metabolism - Minwuia sp. contig_746
KEGG pathway minw00566
Organism: Minwuia sp. contig_746 (Prokaryotes > Bacteria > Alphaproteobacteria > Minwuia)
Projected from a reference pathway through KEGG orthologs, so not all of it need apply to this organism.
Only part of this genome's gene assignments is listed here.

Reactions
  (2R)-3-Sulfolactate <=> 3-Sulfopyruvate. (2R)-3-Sulfolactate + NAD+ <=> 3-Sulfopyruvate + NADH + H+ (R07136, EC 1.1.1.37). Catalysed by malate dehydrogenase: mdh (ACMVY4_04335).
